Organism: Saitoella complicata NRRL Y-17804. Proteins placed by automatic annotation (unreviewed entries).

Sub-pathway: sn-glycerol 3-phosphate from glycerol
Step 1 of 1: glycerol kinase (EC 2.7.1.30). Genes: G7K_3069-t1 (A0A0E9NGW4)
  glycerol + ATP = sn-glycerol 3-phosphate + ADP + H(+) [RHEA:21644]

Pathway: glycerol degradation via glycerol kinase pathway (polyol metabolism) in Saitoella complicata NRRL Y-17804.
